AMP biosynthesis via salvage pathway in Rubrobacter taiwanensis

Class: Purine metabolism. Proteins placed by automatic annotation (unreviewed entries).

Sub-pathway: AMP from ADP
Step 1 of 1: adenylate kinase (EC 2.7.4.3). Genes: adk (E0L93_05820, A0A4R1BLL9), adk (E0L93_03375, A0A4R1BQM6)
  AMP + ATP = 2 ADP [RHEA:12973]

Sub-pathway: AMP from adenine
Step 1 of 1: adenine phosphoribosyltransferase (EC 2.4.2.7). Genes: apt (E0L93_07675, A0A4R1BH60)
  AMP + diphosphate = 5-phospho-alpha-D-ribose 1-diphosphate + adenine [RHEA:16609]
